Entner-Doudoroff pathway in Sphingobium terrigena

Class: Carbohydrate metabolism. Proteins placed by automatic annotation (unreviewed entries).

Member: phosphogluconate dehydratase (EC 4.2.1.12). Genes: edd (D0Z70_08330, A0A418YTM7)
  6-phospho-D-gluconate = 2-dehydro-3-deoxy-6-phospho-D-gluconate + H2O [RHEA:17277]
